One subsystem of KBase model GCF_000010085.1, a genome-scale metabolic model of Sodalis glossinidius str. 'morsitans': 7 reactions and 10 genes.
The model file names no subsystems; reactions are grouped by the subsystem or pathway that their identifiers have in BiGG, VMH, KEGG or MetaCyc, so a group may be only a fragment of its pathway.

1. hydrogen-peroxide:hydrogen-peroxide oxidoreductase, EC 1.11.1.21, 1.11.1.6
   2 H2O2 -> 2 H2O + O2  (cytosol)
   Genes: SGP1_RS19330 and SGP1_RS24115 and SGP1_RS24120

2. 10-Formyltetrahydrofolate amidohydrolase, EC 3.5.1.10
   H2O + 10-Formyltetrahydrofolate -> Formate + H+ + Tetrahydrofolate  (cytosol)
   Genes: SGP1_RS12005

3. Formate:NAD+ oxidoreductase, EC 1.17.1.9, 1.2.1.2
   NAD + Formate -> NADH + CO2  (cytosol)
   Genes: SGP1_RS00165

4. glycolaldehyde:NAD+ oxidoreductase, EC 1.2.1.21
   H2O + NAD + Glycolaldehyde -> NADH + 2 H+ + Glycolate  (cytosol)

5. Glycolate:NADP+ oxidoreductase, EC 1.1.1.26, 1.1.1.79
   NADP + Glycolate <-> NADPH + Glyoxalate + H+  (cytosol)
   Genes: SGP1_RS19290 and SGP1_RS00120 and SGP1_RS11545 and SGP1_RS00125

6. Glycolate:NAD+ oxidoreductase, EC 1.1.1.26, 1.1.1.29, 1.1.99.14
   NAD + Glycolate <-> NADH + Glyoxalate + H+  (cytosol)
   Genes: SGP1_RS19290 and SGP1_RS00120 and SGP1_RS11545 and SGP1_RS00125

7. aldehyde dehydrogenase (glyoxylate, NAD)
   H2O + NAD + Glyoxalate <-> NADH + 2 H+ + Oxalate  (cytosol)
   Genes: SGP1_RS01875

Genes: SGP1_RS19290, SGP1_RS00120, SGP1_RS11545, SGP1_RS00125, SGP1_RS01875, SGP1_RS19330, SGP1_RS24115, SGP1_RS24120, SGP1_RS12005, SGP1_RS00165

Subsystem: Glyoxylate and dicarboxylate metabolism